Organism: Dankookia rubra. Proteins placed by automatic annotation (unreviewed entries).

Sub-pathway: L-seryl-tRNA(Sec) from L-serine and tRNA(Sec)
Step 1 of 1: serine--tRNA ligase (EC 6.1.1.11). Genes: serS (E2C06_02595, A0A4R5QL70)
  tRNA(Sec) + L-serine + ATP = L-seryl-tRNA(Sec) + AMP + diphosphate + H(+) [RHEA:42580]
  tRNA(Ser) + L-serine + ATP = L-seryl-tRNA(Ser) + AMP + diphosphate + H(+) [RHEA:12292]

Sub-pathway: selenocysteinyl-tRNA(Sec) from L-seryl-tRNA(Sec) (bacterial route)
Step 1 of 1: L-seryl-tRNA(Sec) selenium transferase (EC 2.9.1.1). Genes: selA (E2C06_19845, A0A4R5QCM7)
  L-seryl-tRNA(Sec) + selenophosphate + H(+) = L-selenocysteinyl-tRNA(Sec) + phosphate [RHEA:22728]

Pathway: selenocysteinyl-tRNA(Sec) biosynthesis (aminoacyl-trna biosynthesis) in Dankookia rubra.
